Purine catabolism in Anaerostipes hadrus ERR1022423
Subsystem of AGORA2 Anaerostipes hadrus ERR1022423, a genome-scale metabolic model of Anaerostipes hadrus ERR1022423, version 2.01. It holds 8 reactions and 6 genes.

1. 5aizc decarboxylase (5AIZCDC), EC 4.1.1.21
   5-amino-1-(5-phospho-D-ribosyl)imidazole-4-carboxylate + H+ → 5-amino-1-(5-phospho-D-ribosyl)imidazole + CO2  (cytosol)
   Genes: (ERR1022423.contigs.RAST.CDS.1187 and unknown gene) or ERR1022423.contigs.RAST.CDS.1187

2. Adenosine Deaminase (ADA), EC 3.5.4.4
   Adenosine + H2O + H+ → Inosine + Ammonium  (cytosol)
   Genes: ERR1022423.contigs.RAST.CDS.187

3. Purine-Nucleoside Phosphorylase (Inosine) (PUNP5), EC 2.4.2.1, 2.4.2.15
   Inosine + phosphate ⇌ Hypoxanthine + alpha-D-Ribose 1-phosphate  (cytosol)
   Genes: ERR1022423.contigs.RAST.CDS.550 or ERR1022423.contigs.RAST.CDS.1352

4. Purine-Nucleoside Phosphorylase (Deoxyinosine) (PUNP6), EC 2.4.2.1, 2.4.2.4
   Deoxyinosine + phosphate ⇌ 2-Deoxy-D-ribose 1-phosphate + Hypoxanthine  (cytosol)
   Genes: ERR1022423.contigs.RAST.CDS.1352 or ERR1022423.contigs.RAST.CDS.550

5. Purine-Nucleoside Phosphorylase (Deoxyadenosine) (PUNP2), EC 2.4.2.1
   2-deoxyadenosine + phosphate ⇌ 2-Deoxy-D-ribose 1-phosphate + Adenine  (cytosol)
   Genes: ERR1022423.contigs.RAST.CDS.1352 or ERR1022423.contigs.RAST.CDS.550

6. Purine-Nucleoside Phosphorylase (Deoxyguanosine) (PUNP4), EC 2.4.2.1, 2.4.2.4
   Deoxyguanosine + phosphate ⇌ 2-Deoxy-D-ribose 1-phosphate + Guanine  (cytosol)
   Genes: ERR1022423.contigs.RAST.CDS.550 or ERR1022423.contigs.RAST.CDS.1352

7. Purine-Nucleoside Phosphorylase (Guanosine) (PUNP3), EC 2.4.2.1, 2.4.2.15
   Guanosine + phosphate ⇌ Guanine + alpha-D-Ribose 1-phosphate  (cytosol)
   Genes: ERR1022423.contigs.RAST.CDS.550 or ERR1022423.contigs.RAST.CDS.1352

8. xanthine phosphoribosyltransferase (XPPT), EC 2.4.2.22, 2.4.2.8
   5-Phospho-alpha-D-ribose 1-diphosphate + Xanthine → Diphosphate + Xanthosine 5-phosphate  (cytosol)
   Genes: ERR1022423.contigs.RAST.CDS.1976 or ERR1022423.contigs.RAST.CDS.703